Alpha-ribazole biosynthesis in Kribbella flavida DSM 17836

Class: Nucleoside biosynthesis. Proteins placed by automatic annotation (unreviewed entries).

Sub-pathway: alpha-ribazole from 5,6-dimethylbenzimidazole
Step 1 of 2: nicotinate-nucleotide--dimethylbenzimidazole phosphoribosyltransferase (EC 2.4.2.21). Genes: cobT (Kfla_3676, D2PNR3)
  5,6-dimethylbenzimidazole + nicotinate beta-D-ribonucleotide = alpha-ribazole 5'-phosphate + nicotinate + H(+) [RHEA:11196]
